L-threonine biosynthesis in Periweissella fabalis

Class: Amino-acid biosynthesis. Proteins placed by automatic annotation (unreviewed entries).

Sub-pathway: L-threonine from L-aspartate
Step 1 of 5: aspartate kinase (EC 2.7.2.4). Genes: HF964_07990 (A0A7X6N4Y0)
  L-aspartate + ATP = 4-phospho-L-aspartate + ADP [RHEA:23776]
Step 2 of 5: aspartate-semialdehyde dehydrogenase (EC 1.2.1.11). Genes: asd (HF964_08035, A0A7X6S3Y6)
  L-aspartate 4-semialdehyde + phosphate + NADP(+) = 4-phospho-L-aspartate + NADPH + H(+) [RHEA:24284]
